One subsystem of AGORA2 Photobacterium angustum S14, a genome-scale metabolic model of Photobacterium angustum S14, version 2.01: 18 reactions and 10 genes.
Reactions are grouped by the subsystem they have in other AGORA2 strains.

- Glyceraldehyde 3-phosphate + H+ + Pyruvate -> CO2 + 1-deoxy-D-xylulose 5-phosphate in the cytoplasm. 1-deoxy-D-xylulose 5-phosphate synthase (EC 4.1.3.37), encoded by Photobacterium_angustum_S14__.RAST.CDS.968.
- 1-deoxy-D-xylulose 5-phosphate + H+ + NADPH <-> 2-C-methyl-D-erythritol 4-phosphate + NADP+ in the cytoplasm. 1-deoxy-D-xylulose reductoisomerase, reversible (EC 1.1.1.267), encoded by Photobacterium_angustum_S14__.RAST.CDS.875.
- 2-C-methyl-D-erythritol 4-phosphate + CTP + H+ -> 4-(cytidine 5-diphospho)-2-C-methyl-D-erythritol + Diphosphate in the cytoplasm. 2-C-methyl-D-erythritol 4-phosphate cytidylyltransferase (EC 2.7.7.60), encoded by Photobacterium_angustum_S14__.RAST.CDS.786.
- 4-(cytidine 5-diphospho)-2-C-methyl-D-erythritol + ATP -> 2-phospho-4-(cytidine 5-diphospho)-2-C-methyl-D-erythritol + ADP + H+ in the cytoplasm. 4-(cytidine 5-diphospho)-2-C-methyl-D-erythritol kinase (EC 2.7.1.148), encoded by Photobacterium_angustum_S14__.RAST.CDS.927.
- 2-phospho-4-(cytidine 5-diphospho)-2-C-methyl-D-erythritol -> 2-C-methyl-D-erythritol 2,4-cyclodiphosphate + CMP in the cytoplasm. 2-C-methyl-D-erythritol 2,4-cyclodiphosphate synthase (EC 4.6.1.12), encoded by Photobacterium_angustum_S14__.RAST.CDS.787.
- 2-C-methyl-D-erythritol 2,4-cyclodiphosphate + NADH -> 1-hydroxy-2-methyl-2-(E)-butenyl 4-diphosphate + H2O + NAD+ in the cytoplasm. 2C-methyl-D-erythritol 2,4 cyclodiphosphate dehydratase (EC 1.17.7.1), encoded by Photobacterium_angustum_S14__.RAST.CDS.2567.
- 1-hydroxy-2-methyl-2-(E)-butenyl 4-diphosphate + H+ + NADH -> Dimethylallyl diphosphate + H2O + NAD+ in the cytoplasm. 1-hydroxy-2-methyl-2-(E)-butenyl 4-diphosphate reductase (dmpp) (EC 1.17.1.2), encoded by Photobacterium_angustum_S14__.RAST.CDS.2711.
- 1-hydroxy-2-methyl-2-(E)-butenyl 4-diphosphate + H+ + NADPH <-> Dimethylallyl diphosphate + H2O + NADP+ in the cytoplasm. 4-hydroxy-3-methylbut-2-enyl diphosphate reductase (NADP), reversible (EC 1.17.1.2), encoded by Photobacterium_angustum_S14__.RAST.CDS.2711.
- 1-hydroxy-2-methyl-2-(E)-butenyl 4-diphosphate + H+ + NADH -> H2O + Isopentenyl diphosphate + NAD+ in the cytoplasm. 1-hydroxy-2-methyl-2-(E)-butenyl 4-diphosphate reductase (ipdp) (EC 1.17.1.2), encoded by Photobacterium_angustum_S14__.RAST.CDS.2711.
- 2-trans,6-trans,10-trans-geranylgeranyl diphosphate(3-) + Isopentenyl diphosphate -> all-trans-Pentaprenyl diphosphate + Diphosphate in the cytoplasm. geranylgeranyltranstransferase (EC 2.5.1.81), encoded by Photobacterium_angustum_S14__.RAST.CDS.2892.
- Isopentenyl diphosphate + all-trans-Pentaprenyl diphosphate -> all-trans-Hexaprenyl diphosphate + Diphosphate in the cytoplasm. trans-pentaprenyltranstransferase (EC 2.5.1.90), encoded by Photobacterium_angustum_S14__.RAST.CDS.2892.
- all-trans-Hexaprenyl diphosphate + Isopentenyl diphosphate -> all-trans-Heptaprenyl diphosphate + Diphosphate in the cytoplasm. trans-hexaprenyltranstransferase (EC 2.5.1.30), encoded by Photobacterium_angustum_S14__.RAST.CDS.2892.
- all-trans-Heptaprenyl diphosphate + Isopentenyl diphosphate -> all-trans-Octaprenyl diphosphate + Diphosphate in the cytoplasm. all-trans-Heptaprenyltransferase (EC 2.5.1.90), encoded by Photobacterium_angustum_S14__.RAST.CDS.2892.
- 1-hydroxy-2-methyl-2-(E)-butenyl 4-diphosphate + H+ + NADPH -> H2O + Isopentenyl diphosphate + NADP+ in the cytoplasm. isopentenyl-diphosphateNAD(P)+ oxidoreductase (EC 1.17.1.2), encoded by Photobacterium_angustum_S14__.RAST.CDS.2711.
- 2 2-trans,6-trans,10-trans-geranylgeranyl diphosphate(3-) <-> Prephytoene diphosphate + Diphosphate in the cytoplasm. geranylgeranyltransferase (EC 2.5.1.32), encoded by Photobacterium_angustum_S14__.RAST.CDS.2987.
- Prephytoene diphosphate <-> Phytoene + Diphosphate in the cytoplasm. geranylgeranyltransferase (EC 2.5.1.32), encoded by Photobacterium_angustum_S14__.RAST.CDS.2987.
- Prephytoene diphosphate <-> 15-cis-Phytoene + Diphosphate in the cytoplasm. geranylgeranyltransferase (EC 2.5.1.32), encoded by Photobacterium_angustum_S14__.RAST.CDS.2987.
- 4-hydroxybenzoate + all-trans-Nonaprenyl diphosphate; solanesyl diphosphate <-> Nonaprenyl-4-hydroxybenzoate + Diphosphate in the cytoplasm. solanesyl-diphosphate:4-hydroxybenzoate nonaprenyltransferase, encoded by Photobacterium_angustum_S14__.RAST.CDS.267.

Genes: Photobacterium_angustum_S14__.RAST.CDS.927, Photobacterium_angustum_S14__.RAST.CDS.2711, Photobacterium_angustum_S14__.RAST.CDS.875, Photobacterium_angustum_S14__.RAST.CDS.968, Photobacterium_angustum_S14__.RAST.CDS.2987, Photobacterium_angustum_S14__.RAST.CDS.2892, Photobacterium_angustum_S14__.RAST.CDS.2567, Photobacterium_angustum_S14__.RAST.CDS.787, Photobacterium_angustum_S14__.RAST.CDS.786, Photobacterium_angustum_S14__.RAST.CDS.267

Subsystem: Terpenoid backbone biosynthesis